Wybutosine-tRNA(Phe) biosynthesis in Aspergillus candidus

Class: tRNA modification. Proteins placed by automatic annotation (unreviewed entries).

Member: tRNA 4-demethylwyosine synthase (AdoMet-dependent) (EC 4.1.3.44). Genes: BDW47DRAFT_86069 (A0A2I2EZS1)
  N(1)-methylguanosine(37) in tRNA(Phe) + pyruvate + S-adenosyl-L-methionine = 4-demethylwyosine(37) in tRNA(Phe) + 5'-deoxyadenosine + L-methionine + CO2 + H2O [RHEA:36347]
Member: tRNA(Phe) (4-demethylwyosine(37)-C(7)) aminocarboxypropyltransferase (EC 2.5.1.114). Genes: BDW47DRAFT_131411 (A0A2I2FN76)
  4-demethylwyosine(37) in tRNA(Phe) + S-adenosyl-L-methionine = 4-demethyl-7-[(3S)-3-amino-3-carboxypropyl]wyosine(37) in tRNA(Phe) + S-methyl-5'-thioadenosine + H(+) [RHEA:36355]
Member: tRNA(Phe) [7-(3-amino-3-carboxypropyl)wyosine(37)-O]-methyltransferase (EC 2.1.1.290); tRNA(Phe) {7-[3-amino-3-(methoxycarbonyl)propyl]wyosine(37)-N}-methoxycarbonyltransferase (EC 2.3.1.231). Genes: BDW47DRAFT_114838 (A0A2I2FN95)
  7-[(3S)-3-amino-3-carboxypropyl]wyosine(37) in tRNA(Phe) + S-adenosyl-L-methionine = 7-[(3S)-(3-amino-3-methoxycarbonyl)propyl]wyosine(37) in tRNA(Phe) + S-adenosyl-L-homocysteine [RHEA:36903]
  7-[(3S)-(3-amino-3-methoxycarbonyl)propyl]wyosine(37) in tRNA(Phe) + S-adenosyl-L-methionine + CO2 = wybutosine(37) in tRNA(Phe) + S-adenosyl-L-homocysteine + 2 H(+) [RHEA:37119]
